GDP-alpha-D-mannose biosynthesis in Penicillium oxalicum 114-2

Class: Nucleotide-sugar biosynthesis. Proteins placed by automatic annotation (unreviewed entries).

Sub-pathway: alpha-D-mannose 1-phosphate from D-fructose 6-phosphate
Step 1 of 2: mannose-6-phosphate isomerase (EC 5.3.1.8). Genes: PDE_00164 (S7Z979), PDE_05573 (S7ZPP3)
  D-mannose 6-phosphate = D-fructose 6-phosphate [RHEA:12356]
Step 2 of 2: phosphomannomutase (EC 5.4.2.8). Genes: PDE_02523 (S7ZAF1)
  alpha-D-mannose 1-phosphate = D-mannose 6-phosphate [RHEA:11140]

Sub-pathway: GDP-alpha-D-mannose from alpha-D-mannose 1-phosphate (GTP route)
Step 1 of 1: mannose-1-phosphate guanylyltransferase (EC 2.7.7.13). Genes: PDE_08458 (S7ZXJ7)
  alpha-D-mannose 1-phosphate + GTP + H(+) = GDP-alpha-D-mannose + diphosphate [RHEA:15229]
